L-glutamate biosynthesis via GLT pathway in Dracunculus medinensis

Class: Amino-acid biosynthesis. Proteins placed by automatic annotation (unreviewed entries).

Sub-pathway: L-glutamate from 2-oxoglutarate and L-glutamine (NAD(+) route)
Step 1 of 1: glutamate synthase (NADH) (EC 1.4.1.14). Genes: DME_LOCUS3752 (A0A0N4UQG4)
  2 L-glutamate + NAD(+) = L-glutamine + 2-oxoglutarate + NADH + H(+) [RHEA:13753]
